Clusters of the STRING functional association network
Organism: Streptomyces hygroscopicus subsp. hygroscopicus
Each line gives the genes, then the name.

SHXM_06421, GCA_001553435_02976, GCA_001553435_03806, SHXM_04528, GCA_001553435_04917, SHXM_05317, SHXM_08135 -> Mixed, incl. Transmembrane secretion effector, and Drug resistance transporter EmrB-like
GCA_001553435_00376, SHXM_06841, GCA_001553435_00915, SHXM_06843, SHXM_06844 -> Mixed, incl. Carbohydrate-binding-like fold, and Domain of unknown function DUF427
SHXM_04619, SHXM_04618, SHXM_04617, GCA_001553435_04436, GCA_001553435_04437 -> Mixed, incl. Cysteine dioxygenase type I, and Conserved hypothetical protein 698
GCA_001553435_01071, GCA_001553435_01072, GCA_001553435_04449, GCA_001553435_04450, SHXM_05862, SHXM_05863 -> Mixed, incl. AefR-like transcriptional repressor, C-terminal domain, and Flavodoxin-like fold
SHXM_02520, SHXM_02521, SHXM_02522, SHXM_02524, SHXM_02525 -> Mixed, incl. Bile acid:sodium symporter/arsenical resistance protein Acr3, and Protein of unknown function DUF1023
SHXM_01602, SHXM_01603, SHXM_01641, SHXM_01116, SHXM_01062, SHXM_06834, SHXM_06835, SHXM_06908, SHXM_09375, SHXM_06314, SHXM_06315, GCA_001553435_01323, SHXM_06356, SHXM_06357, SHXM_06358, SHXM_06359, SHXM_06360, SHXM_02878, SHXM_05585, SHXM_03519, GCA_001553435_03612, GCA_001553435_03613, GCA_001553435_03614, SHXM_03862, GCA_001553435_04283, GCA_001553435_05716, SHXM_02944, SHXM_03199, SHXM_03201, SHXM_03204, SHXM_03205, SHXM_02638, GCA_001553435_07251, GCA_001553435_07252, GCA_001553435_07253, GCA_001553435_07254, SHXM_03871, SHXM_03869, SHXM_03868, SHXM_03867 -> Mixed, incl. DNA-binding HTH domain, TetR-type, and MerR transcriptional regulator
SHXM_01641, SHXM_01062, SHXM_06834, SHXM_06835, SHXM_06908, SHXM_06314, SHXM_06315, GCA_001553435_01323, SHXM_06356, SHXM_06357, SHXM_06358, SHXM_06359, SHXM_06360, SHXM_02878, SHXM_05585, SHXM_03519, SHXM_03862, GCA_001553435_05716, SHXM_02944, SHXM_03199, SHXM_03201, SHXM_03204, SHXM_03205, SHXM_02638, GCA_001553435_07251, GCA_001553435_07252, GCA_001553435_07253, GCA_001553435_07254, SHXM_03871, SHXM_03869, SHXM_03868, SHXM_03867 -> Mostly uncharacterized, incl. DNA-binding HTH domain, TetR-type, conserved site, and MerR transcriptional regulator
SHXM_01641, SHXM_06834, SHXM_06835, SHXM_06314, SHXM_06315, GCA_001553435_01323, SHXM_06356, SHXM_06357, SHXM_06358, SHXM_06359, SHXM_06360, SHXM_05585, SHXM_03199, SHXM_03201, SHXM_03204, SHXM_03205, SHXM_02638 -> Mixed, incl. MerR transcriptional regulator, and DNA-binding HTH domain, TetR-type, conserved site
SHXM_01641, SHXM_06834, SHXM_06835, SHXM_06314, SHXM_06315, GCA_001553435_01323, SHXM_06356, SHXM_06357, SHXM_06358, SHXM_06359, SHXM_06360, SHXM_02638 -> Mixed, incl. MerR transcriptional regulator, and Flavin monooxygenase-like
SHXM_06356, SHXM_06357, SHXM_06358, SHXM_06359, SHXM_06360 -> Mixed, incl. Flavin monooxygenase-like, and MerR transcriptional regulator
glsA, SHXM_06165, SHXM_06443, SHXM_06503, SHXM_02914, SHXM_02543, SHXM_02576, proB, proA, SHXM_03784, GCA_001553435_03699, SHXM_06035, SHXM_06034, SHXM_05190, SHXM_07091, SHXM_07090, SHXM_08830, SHXM_05330, proC, SHXM_02656, SHXM_03735, SHXM_03568, SHXM_03567, SHXM_04703 -> Mixed, incl. Oxidoreductase activity, acting on the CH-NH2 group of donors, NAD or NADP as acceptor, and Proline metabolic process
SHXM_05585, SHXM_03199, SHXM_03201, SHXM_03204, SHXM_03205 -> Mixed, incl. Penicillin amidase, and HTH-type transcriptional repressor KstR2, C-terminal
glsA, SHXM_06165, SHXM_06443, SHXM_06503, SHXM_02914, SHXM_02543, SHXM_02576, SHXM_03784, GCA_001553435_03699, SHXM_06035, SHXM_06034, SHXM_05190, SHXM_08830, SHXM_05330, SHXM_02656, SHXM_03735, SHXM_03568, SHXM_03567, SHXM_04703 -> Mixed, incl. Oxidoreductase activity, acting on the CH-NH2 group of donors, NAD or NADP as acceptor, and Ammonia ligase activity
SHXM_01062, SHXM_06908, SHXM_02878, SHXM_03519, SHXM_03862, GCA_001553435_05716, SHXM_02944, SHXM_03871, SHXM_03869, SHXM_03868, SHXM_03867 -> Mixed, incl. MftR, C-terminal, and Thioesterase-like superfamily
SHXM_03862, SHXM_03871, SHXM_03869, SHXM_03868, SHXM_03867 -> Mixed, incl. Methyltransferase domain, and Methyltransferase type 11
glsA, SHXM_06443, SHXM_02914, SHXM_02576, SHXM_03784, GCA_001553435_03699, SHXM_05190, SHXM_02656, SHXM_03735, SHXM_04703 -> Ammonia ligase activity, and Glutamine family amino acid catabolic process
SHXM_01602, SHXM_01603, SHXM_01116, SHXM_09375, GCA_001553435_04283 -> Mixed, incl. PsrA, tetracyclin repressor-like, C-terminal domain, and Tetracyclin repressor-like, C-terminal domain 16
glsA, SHXM_02576, SHXM_03784, SHXM_05190, SHXM_04703 -> Glutamate catabolic process, and Ammonia ligase activity
SHXM_01505, SHXM_01506, SHXM_01507, SHXM_01508, SHXM_01560, SHXM_01561, SHXM_01562, SHXM_01563, SHXM_01568, SHXM_01570, SHXM_01620, SHXM_06766, whiB-3, nucS, SHXM_03117, SHXM_05472, GCA_001553435_02371, SHXM_09420, SHXM_07732, SHXM_03547, SHXM_06003, SHXM_09571, GCA_001553435_04366, SHXM_04634, SHXM_04613, SHXM_04612, GCA_001553435_04556, GCA_001553435_04557, whiB-5, SHXM_00626, GCA_001553435_04918, SHXM_08677, GCA_001553435_05719, GCA_001553435_05720, GCA_001553435_05721, GCA_001553435_05722, GCA_001553435_05723, SHXM_03839, SHXM_09816, SHXM_09817, GCA_001553435_05745, SHXM_09818, GCA_001553435_05816, GCA_001553435_05840, GCA_001553435_05841, GCA_001553435_05842, SHXM_05351, SHXM_08540, SHXM_03922, GCA_001553435_07312, SHXM_04469, SHXM_00818, SHXM_08533, SHXM_08437, SHXM_08535, SHXM_01300 -> Mixed, incl. Response to hypoxia, and CBS domain
SHXM_01560, SHXM_01561, SHXM_01562, SHXM_01563, SHXM_06766, whiB-3, nucS, SHXM_05472, GCA_001553435_02371, SHXM_03547, GCA_001553435_04366, SHXM_04634, SHXM_04613, SHXM_04612, GCA_001553435_04556, GCA_001553435_04557, whiB-5, SHXM_08677, GCA_001553435_05720, GCA_001553435_05721, GCA_001553435_05722, GCA_001553435_05723, SHXM_03839, SHXM_09816, SHXM_09817, GCA_001553435_05745, SHXM_09818, SHXM_05351, SHXM_08540, SHXM_03922, SHXM_00818 -> Mixed, incl. Universal stress protein family, and Transcription factor WhiB
SHXM_01563, SHXM_06766, whiB-3, nucS, SHXM_05472, GCA_001553435_02371, SHXM_03547, GCA_001553435_04366, SHXM_04634, SHXM_04613, SHXM_04612, whiB-5, SHXM_08677, GCA_001553435_05720, GCA_001553435_05721, GCA_001553435_05722, GCA_001553435_05723, SHXM_05351, SHXM_08540, SHXM_03922, SHXM_00818 -> Mixed, incl. Universal stress protein family, and Transcription factor WhiB
SHXM_01563, whiB-3, nucS, GCA_001553435_04366, SHXM_04634, SHXM_04613, SHXM_04612, whiB-5, SHXM_08677, GCA_001553435_05720, GCA_001553435_05721, GCA_001553435_05722, GCA_001553435_05723, SHXM_05351, SHXM_08540, SHXM_00818 -> Mixed, incl. Universal stress protein family, and Transcription factor WhiB
SHXM_01563, whiB-3, nucS, GCA_001553435_04366, SHXM_04634, SHXM_04613, SHXM_04612, whiB-5, SHXM_05351, SHXM_08540, SHXM_00818 -> Mixed, incl. Universal stress protein A family, and Transcription factor WhiB
SHXM_01563, whiB-3, nucS, SHXM_04634, whiB-5 -> Transcription factor WhiB, and Endonuclease NucS
SHXM_01560, SHXM_01561, SHXM_01562, GCA_001553435_04556, GCA_001553435_04557, SHXM_03839, SHXM_09816, SHXM_09817, GCA_001553435_05745, SHXM_09818 -> Mixed, incl. Universal stress protein A family, and BON domain
SHXM_03839, SHXM_09816, SHXM_09817, GCA_001553435_05745, SHXM_09818 -> Universal stress protein A family, and Ribosomal small subunit binding
SHXM_01560, SHXM_01561, SHXM_01562, GCA_001553435_04556, GCA_001553435_04557 -> BON domain, and Universal stress protein A family
SHXM_01505, SHXM_01506, SHXM_01507, SHXM_01508, SHXM_01568, SHXM_01570, SHXM_01620, SHXM_03117, SHXM_09420, SHXM_07732, SHXM_06003, SHXM_09571, SHXM_00626, GCA_001553435_04918, GCA_001553435_05719, GCA_001553435_05816, GCA_001553435_05840, GCA_001553435_05841, GCA_001553435_05842, GCA_001553435_07312, SHXM_04469, SHXM_08533, SHXM_08437, SHXM_08535, SHXM_01300 -> Mixed, incl. Nitroreductase family, and Domain in cystathionine beta-synthase and other proteins.
SHXM_01568, SHXM_01570, SHXM_03117, SHXM_09420, SHXM_07732, SHXM_06003, SHXM_09571, GCA_001553435_04918, GCA_001553435_05719, GCA_001553435_05840, GCA_001553435_05841, GCA_001553435_05842, GCA_001553435_07312, SHXM_04469, SHXM_08533, SHXM_08437, SHXM_08535 -> Mixed, incl. Nitroreductase family, and Probable membrane protein MT1774/Rv1733c-like
SHXM_01568, SHXM_03117, SHXM_07732, SHXM_06003, GCA_001553435_04918, GCA_001553435_05719, SHXM_08533 -> Mixed, incl. Probable membrane protein MT1774/Rv1733c-like, and Modulation by symbiont of host immune response
SHXM_01570, SHXM_09420, SHXM_09571, GCA_001553435_05840, GCA_001553435_07312, SHXM_04469 -> Mixed, incl. Nitroreductase family, and Integrin
SHXM_01506, SHXM_01507, SHXM_01508, SHXM_01620, SHXM_00626 -> Mixed, incl. Capsule synthesis protein, CapA, and Protein of unknown function DUF72
SHXM_01147, SHXM_01148, GCA_001553435_01027, GCA_001553435_01630, SHXM_04261, SHXM_01004, SHXM_01003, SHXM_01002, SHXM_00958, SHXM_06051, SHXM_09068, SHXM_09069, GCA_001553435_06515, SHXM_04503, SHXM_01278, SHXM_01310 -> Mixed, incl. Ketopantoate reductase PanE/ApbA, and 2OG-Fe(II) oxygenase superfamily
GCA_001553435_01027, SHXM_01004, SHXM_01003, SHXM_01002, SHXM_00958, SHXM_09068, SHXM_09069, GCA_001553435_06515, SHXM_04503, SHXM_01278, SHXM_01310 -> Mixed, incl. Ketopantoate reductase PanE/ApbA, and 2OG-Fe(II) oxygenase superfamily
GCA_001553435_01027, SHXM_01004, GCA_001553435_06515, SHXM_04503, SHXM_01310 -> Ketopantoate reductase PanE/ApbA, and 2OG-Fe(II) oxygenase superfamily
SHXM_01147, SHXM_01148, GCA_001553435_01630, SHXM_04261, SHXM_06051 -> Amino acid permease/ SLC12A domain, and Amino acid permease
SHXM_01331, SHXM_01545, SHXM_01546, SHXM_01547, SHXM_01548, SHXM_01549, SHXM_01550, SHXM_01551, gvpA, SHXM_01553, GCA_001553435_00182, GCA_001553435_00853, GCA_001553435_00854, SHXM_06779, SHXM_06078, SHXM_06079, SHXM_06431, SHXM_06432, SHXM_06433, SHXM_06434, SHXM_06435, SHXM_06436, gvpA-2, SHXM_06438, SHXM_05589, SHXM_05445, SHXM_04180, GCA_001553435_03458, SHXM_06055, SHXM_07027, SHXM_07026, SHXM_07025, SHXM_08464, SHXM_08463, SHXM_08462, SHXM_03615, SHXM_03614, SHXM_03307, gvpA-3, SHXM_03309, SHXM_03310, SHXM_03311, SHXM_03312, SHXM_03313, SHXM_03314, SHXM_05754, SHXM_08136, SHXM_00154 -> Mixed, incl. Gas vesicle, and Gas vesicle protein GvpL/GvpF
SHXM_01545, SHXM_01546, SHXM_01547, SHXM_01548, SHXM_01549, SHXM_01550, SHXM_01551, gvpA, SHXM_01553, GCA_001553435_00182, SHXM_06078, SHXM_06079, SHXM_06431, SHXM_06432, SHXM_06433, SHXM_06434, SHXM_06435, SHXM_06436, gvpA-2, SHXM_06438, SHXM_03307, gvpA-3, SHXM_03309, SHXM_03310, SHXM_03311, SHXM_03312, SHXM_03313, SHXM_03314 -> Gas vesicle, and Gas vesicle protein GvpL/GvpF
SHXM_01545, SHXM_01546, SHXM_01547, SHXM_01548, SHXM_01549, SHXM_01550, SHXM_01551, gvpA, SHXM_01553, GCA_001553435_00182, SHXM_06431, SHXM_06432, SHXM_06433, SHXM_06434, SHXM_06435, SHXM_06436, gvpA-2, SHXM_06438 -> Gas vesicle, and Gas vesicle protein GvpL/GvpF
SHXM_01545, SHXM_01546, SHXM_01548, SHXM_01549, SHXM_01551, gvpA -> Gas vesicle, and Gas vesicle protein GvpL/GvpF
